Chromatin organisation > post-translational histone modification > histone methylation > lysine methylation > histone H3K36 methylation
Zea mays, MapMan bin assignment (MapMan store resource 537)

Identifier: 12.3.1.1.9
Parent bin: Chromatin organisation > post-translational histone modification > histone methylation > lysine methylation
Child terms with annotated genes: Chromatin organisation > post-translational histone modification > histone methylation > lysine methylation > histone H3K36 methylation > histone H3K36 methyltransferase (SDG8) (1); Chromatin organisation > post-translational histone modification > histone methylation > lysine methylation > histone H3K36 methylation > histone H3K36 methylation reader (EML) (6)

Chromatin organisation > post-translational histone modification > histone methylation > lysine methylation > histone H3K36 methylation > histone H3K36 methyltransferase (SDG8) (1):
LOC100194077

Chromatin organisation > post-translational histone modification > histone methylation > lysine methylation > histone H3K36 methylation > histone H3K36 methylation reader (EML) (6):
LOC100125653 LOC100193058 LOC100274024 LOC100276211 LOC100284072 LOC100284576
